Glioma - Sarcophilus harrisii (Tasmanian devil)
KEGG pathway shr05214
Organism: Sarcophilus harrisii (Tasmanian devil) (Eukaryotes > Animals > Mammals > other Metatheria)
Genes are placed on KEGG's reference pathway by orthology. The organism may not use every step.
Class: Human Diseases > Cancer: specific types

Interactions and regulation (reference wiring, genes placed by orthology)
  EGF activates EGFR.
  EGFR activates PLCG1/PLCG2 and SHC1 group (SHC1, SHC2, SHC3, SHC4) by phosphorylation.
  EGFR activates PIK3CB group (PIK3CB, PIK3CA, PIK3CD, PIK3R1, PIK3R2, PIK3R3).
  PLCG1/PLCG2 activates D-myo-Inositol 1,4,5-trisphosphate and Diacylglycerol.
  Diacylglycerol activates PRKCA/PRKCB/PRKCG.
  PRKCA/PRKCB/PRKCG indirectly activates HRAS group (HRAS, KRAS, NRAS, 100929168 [HRAS], 100927252 [KRAS], 100929426 [KRAS]).
  HRAS group activates BRAF/RAF1/ARAF and PIK3CB group.
  PIK3CB group activates Phosphatidylinositol-3,4,5-trisphosphate.
  Phosphatidylinositol-3,4,5-trisphosphate activates AKT3/AKT1/AKT2.
  AKT3/AKT1/AKT2 activates MTOR by phosphorylation.
  BRAF/RAF1/ARAF activates MAP2K1/MAP2K2 by phosphorylation.
  MAP2K1/MAP2K2 activates MAPK1/MAPK3 by phosphorylation.
  SHC1 group activates GRB2.
  GRB2 activates SOS1/SOS2.
  SOS1/SOS2 activates HRAS group.
  TGFA activates EGFR.
  PDGFA/PDGFB/116422035 [PDGFA] activates PDGFRA/PDGFRB.
  PDGFRA/PDGFRB activates PLCG1/PLCG2 and SHC1 group by phosphorylation.
  PDGFRA/PDGFRB activates PIK3CB group.
  IGF1 activates IGF1R.
  IGF1R activates PLCG1/PLCG2 and SHC1 group by phosphorylation.
  IGF1R activates PIK3CB group.
  Calcium cation activates CALM2 group (CALM2, CALML4, CALM1, CALM3, 105750699 [CALM], 116419081 [CALM], 116423459 [CALM], 116423460 [CALM]) and PRKCA/PRKCB/PRKCG.
  CALM2 group activates CAMK1G group (CAMK1G, CAMK1D, CAMK1, CAMK2D, CAMK2G, CAMK2B, CAMK2A, CAMK4).
  CAMK1G group indirectly activates HRAS group.
  MDM2/100920321 [MDM2] inhibits TP53.
  TP53 induces expression of CDKN1A.
  CDKN1A inhibits the complex of CCND1 + CDK4/CDK6.
  The complex of CCND1 + CDK4/CDK6 phosphorylates RB1.
  RB1 dissociates from E2F1/E2F2/E2F3.
  PTEN has lost its interaction with Phosphatidylinositol-3,4,5-trisphosphate.
  D-myo-Inositol 1,4,5-trisphosphate activates PLCG1/PLCG2.
  TP53 has lost its interaction with CDKN1A, GADD45B/GADD45G/GADD45A, BAK1, DDB2 and POLK.
  The complex of CCND1 + CDK4/CDK6 phosphorylates RB1.

Genes
  EGF (100933169): pro-epidermal growth factor isoform X1 [K04357]
  TGFA (100928770): protransforming growth factor alpha isoform X1 [K08774]
  EGFR (100914017): epidermal growth factor receptor isoform X1 [K04361; EC 2.7.10.1]
  PDGFA (100924985): platelet-derived growth factor subunit A isoform X1 [K04359]
  116422035: platelet-derived growth factor subunit A-like [K04359]
  PDGFB (100917875): platelet-derived growth factor subunit B isoform X2 [K17386]
  PDGFRA (100925116): platelet-derived growth factor receptor alpha isoform X2 [K04363; EC 2.7.10.1]
  PDGFRB (100917212): platelet-derived growth factor receptor beta [K05089; EC 2.7.10.1]
  IGF1 (100918816): insulin-like growth factor I isoform X1 [K05459]
  IGF1R (100916673): insulin-like growth factor 1 receptor [K05087; EC 2.7.10.1]
  PLCG1 (100923119): 1-phosphatidylinositol 4,5-bisphosphate phosphodiesterase gamma-1 isoform X1 [K01116; EC 3.1.4.11]
  PLCG2 (100919206): 1-phosphatidylinositol 4,5-bisphosphate phosphodiesterase gamma-2 isoform X2 [K05859; EC 3.1.4.11]
  CALM2 (100920429): calmodulin-2 [K02183]
  CALML4 (100925046): calmodulin-like protein 4 [K02183]
  CALM1 (100929017): calmodulin-1 isoform X2 [K02183]
  CALM3 (100935134): calmodulin-3 isoform X1 [K02183]
  105750699: calmodulin-A [K02183]
  116419081: calmodulin [K02183]
  116423459: calmodulin-like [K02183]
  116423460: calmodulin-like [K02183]
  CAMK1G (100922469): calcium/calmodulin-dependent protein kinase type 1G isoform X2 [K08794; EC 2.7.11.17]
  CAMK1D (100927184): calcium/calmodulin-dependent protein kinase type 1D [K08794; EC 2.7.11.17]
  CAMK1 (100929212): calcium/calmodulin-dependent protein kinase type 1 [K08794; EC 2.7.11.17]
  CAMK2D (100913975): calcium/calmodulin-dependent protein kinase type II subunit delta isoform X1 [K04515; EC 2.7.11.17]
  CAMK2G (100916233): calcium/calmodulin-dependent protein kinase type II subunit gamma isoform X1 [K04515; EC 2.7.11.17]
  CAMK2B (100918427): calcium/calmodulin-dependent protein kinase type II subunit beta isoform X1 [K04515; EC 2.7.11.17]
  CAMK2A (100934917): calcium/calmodulin-dependent protein kinase type II subunit alpha isoform X1 [K04515; EC 2.7.11.17]
  CAMK4 (100920792): calcium/calmodulin-dependent protein kinase type IV [K05869; EC 2.7.11.17]
  PRKCA (100913337): protein kinase C alpha type [K02677; EC 2.7.11.13]
  PRKCB (100924022): protein kinase C beta type isoform X1 [K19662; EC 2.7.11.13]
  PRKCG (100935225): protein kinase C gamma type [K19663; EC 2.7.11.13]
  SHC1 (100926921): SHC-transforming protein 1 isoform X4 [K06279]
  SHC2 (100917745): SHC-transforming protein 2 isoform X1 [K17447]
  SHC3 (100914800): SHC-transforming protein 3 isoform X1 [K17448]
  SHC4 (100927458): SHC-transforming protein 4 isoform X1 [K17449]
  GRB2 (100928380): growth factor receptor-bound protein 2 [K04364]
  SOS1 (100931009): son of sevenless homolog 1 isoform X2 [K03099]
  SOS2 (100932999): son of sevenless homolog 2 isoform X1 [K03099]
  100929168: ras-like protein [K02833]
  HRAS (116419913): GTPase HRas [K02833]
  KRAS (100915526): GTPase KRas isoform X1 [K07827]
  100927252: ras-related protein Rab-26-like [K07827]
  100929426: ras protein let-60-like [K07827]
  NRAS (100928986): GTPase NRas [K07828]
  ARAF (100913901): serine/threonine-protein kinase A-Raf [K08845; EC 2.7.11.1]
  BRAF (100934801): serine/threonine-protein kinase B-raf isoform X1 [K04365; EC 2.7.11.1]
  RAF1 (100935202): RAF proto-oncogene serine/threonine-protein kinase isoform X2 [K04366; EC 2.7.11.1]
  MAP2K1 (100921899): dual specificity mitogen-activated protein kinase kinase 1 isoform X1 [K04368; EC 2.7.12.2]
  MAP2K2 (100917396): dual specificity mitogen-activated protein kinase kinase 2 isoform X1 [K04369; EC 2.7.12.2]
  MAPK1 (100913231): mitogen-activated protein kinase 1 isoform X1 [K04371; EC 2.7.11.24]
  MAPK3 (100934330): mitogen-activated protein kinase 3 [K04371; EC 2.7.11.24]
  PIK3CB (100929811): phosphatidylinositol 4,5-bisphosphate 3-kinase catalytic subunit beta isoform [K00922; EC 2.7.1.153]
  PIK3CA (100932099): phosphatidylinositol 4,5-bisphosphate 3-kinase catalytic subunit alpha isoform [K00922; EC 2.7.1.153]
  PIK3CD (105749979): phosphatidylinositol 4,5-bisphosphate 3-kinase catalytic subunit delta isoform [K00922; EC 2.7.1.153]
  PIK3R1 (100924976): phosphatidylinositol 3-kinase regulatory subunit alpha isoform X2 [K02649]
  PIK3R2 (100926892): phosphatidylinositol 3-kinase regulatory subunit beta [K02649]
  PIK3R3 (100935230): phosphatidylinositol 3-kinase regulatory subunit gamma isoform X1 [K02649]
  AKT3 (100913262): RAC-gamma serine/threonine-protein kinase [K04456; EC 2.7.11.1]
  AKT1 (100917987): RAC-alpha serine/threonine-protein kinase [K04456; EC 2.7.11.1]
  AKT2 (100925440): RAC-beta serine/threonine-protein kinase [K04456; EC 2.7.11.1]
  MTOR (100931480): serine/threonine-protein kinase mTOR isoform X1 [K07203; EC 2.7.11.1]
  PTEN (100927199): phosphatidylinositol 3,4,5-trisphosphate 3-phosphatase and dual-specificity protein phosphatase PTEN [K01110; EC 3.1.3.16, 3.1.3.48, 3.1.3.67]
  MDM2 (100919874): E3 ubiquitin-protein ligase Mdm2 isoform X1 [K06643; EC 2.3.2.27]
  100920321: E3 ubiquitin-protein ligase Mdm2-like isoform X1 [K06643; EC 2.3.2.27]
  TP53 (100922473): cellular tumor antigen p53 isoform X1 [K04451]
  CDKN1A (100926666): cyclin-dependent kinase inhibitor 1 [K06625]
  CCND1 (100917462): G1/S-specific cyclin-D1 [K04503]
  CDK4 (100932899): cyclin-dependent kinase 4 [K02089; EC 2.7.11.22]
  CDK6 (100924154): cyclin-dependent kinase 6 [K02091; EC 2.7.11.22]
  RB1 (100914196): retinoblastoma-associated protein [K06618]
  E2F1 (116421696): transcription factor E2F1 isoform X1 [K17454]
  E2F2 (100921594): transcription factor E2F2 [K09389]
  E2F3 (100934669): transcription factor E2F3 isoform X1 [K06620]
  GADD45B (100920439): growth arrest and DNA damage-inducible protein GADD45 beta [K04402]
  GADD45G (100926902): growth arrest and DNA damage-inducible protein GADD45 gamma [K04402]
  GADD45A (116423727): growth arrest and DNA damage-inducible protein GADD45 alpha [K04402]
  BAK1 (100916731): bcl-2 homologous antagonist/killer isoform X2 [K14021]
  DDB2 (100916232): DNA damage-binding protein 2 [K10140]
  POLK (100923657): DNA polymerase kappa isoform X1 [K03511; EC 2.7.7.7]
